L-lysine biosynthesis via DAP pathway in Helicobacter jaachi

Class: Amino-acid biosynthesis. Proteins placed by automatic annotation (unreviewed entries).

Sub-pathway: (S)-tetrahydrodipicolinate from L-aspartate
Step 1 of 4: aspartate kinase (EC 2.7.2.4). Genes: LS71_001045 (A0A4U8TC43)
  L-aspartate + ATP = 4-phospho-L-aspartate + ADP [RHEA:23776]
Step 2 of 4: aspartate-semialdehyde dehydrogenase (EC 1.2.1.11). Genes: asd (LS71_008555, A0A4U8T6G6)
  L-aspartate 4-semialdehyde + phosphate + NADP(+) = 4-phospho-L-aspartate + NADPH + H(+) [RHEA:24284]
Step 3 of 4: 4-hydroxy-tetrahydrodipicolinate synthase (EC 4.3.3.7). Genes: dapA (LS71_009005, A0A4U8T5P3)
  L-aspartate 4-semialdehyde + pyruvate = (2S,4S)-4-hydroxy-2,3,4,5-tetrahydrodipicolinate + H2O + H(+) [RHEA:34171]
Step 4 of 4: 4-hydroxy-tetrahydrodipicolinate reductase (EC 1.17.1.8). Genes: dapB (LS71_007445, A0A4U8T8M7)
  (S)-2,3,4,5-tetrahydrodipicolinate + NADP(+) + H2O = (2S,4S)-4-hydroxy-2,3,4,5-tetrahydrodipicolinate + NADPH + H(+) [RHEA:35331]
  (S)-2,3,4,5-tetrahydrodipicolinate + NAD(+) + H2O = (2S,4S)-4-hydroxy-2,3,4,5-tetrahydrodipicolinate + NADH + H(+) [RHEA:35323]

Sub-pathway: DL-2,6-diaminopimelate from LL-2,6-diaminopimelate
Step 1 of 1: diaminopimelate epimerase (EC 5.1.1.7). Genes: LS71_008535 (A0A4U8T6L0)
  (2S,6S)-2,6-diaminopimelate = meso-2,6-diaminopimelate [RHEA:15393]

Sub-pathway: L-lysine from DL-2,6-diaminopimelate
Step 1 of 1: diaminopimelate decarboxylase (EC 4.1.1.20). Genes: lysA (LS71_007730, A0A4U8T857)
  meso-2,6-diaminopimelate + H(+) = L-lysine + CO2 [RHEA:15101]

Not placed at a step:
Other members. Genes: LS71_006585 (A0A4U8T9R0)
